Organism: Methylovulum psychrotolerans HV10 M2, genome GCF_002209385.1 (Gammaproteobacteria); 3 of 5 orthologous groups of one pathway present.

- XapA, Purine nucleoside phosphorylase (COG0005; EC 2.4.2.1): CEK71_RS10260 (WP_088619300.1, 246 aa)
  (1) a purine D-ribonucleoside + phosphate = a purine nucleobase + alpha-D-ribose 1-phosphate. (2) a purine 2'-deoxy-D-ribonucleoside + phosphate = a purine nucleobase + 2-deoxy-alpha-D-ribose 1-phosphate
- Apt, Adenine/guanine phosphoribosyltransferases (COG0503; EC 2.4.2.7): CEK71_RS04670 (WP_088618296.1, 171 aa)
  AMP + diphosphate = 5-phospho-alpha-D-ribose 1-diphosphate + adenine
- HptA, Hypoxanthine-guanine phosphoribosyltransferase (COG0634; EC 2.4.2.8): CEK71_RS10255 (WP_088619299.1, 183 aa)
  IMP + diphosphate = hypoxanthine + 5-phospho-alpha-D-ribose 1-diphosphate
Not found in this genome: DeoD (COG0813), Hpt1 (COG2236)

Pathway or system: Purine salvage.
